(R)-mevalonate degradation in Lutimaribacter saemankumensis

Class: Metabolic intermediate metabolism. Proteins placed by automatic annotation (unreviewed entries).

Sub-pathway: (S)-3-hydroxy-3-methylglutaryl-CoA from (R)-mevalonate
Step 1 of 1: hydroxymethylglutaryl-CoA reductase (EC 1.1.1.88). Genes: SAMN05421850_10189 (A0A1G8GHV4)
  (R)-mevalonate + 2 NAD(+) + CoA = (3S)-3-hydroxy-3-methylglutaryl-CoA + 2 NADH + 2 H(+) [RHEA:14833]
